extended VTC2 cycle

Organism: Zea mays CML333
Source: MaizeGDB_E2P2_CML333 E2P2 pathway table (computationally predicted pathway/genome database)

Reaction steps:
1. GDP-β-L-galactose + α-D-glucopyranose 1-phosphate => β-L-galactose 1-phosphate + GDP-α-D-glucose (EC 2.7.7.69; RXN4FS-13)
   enzyme: GDP-L-galactose/GDP-D-glucose: hexose 1-phosphate guanylyltransferase, encoded by Zm00026ab145350, Zm00026ab268040
   follows step 3
2. GDP-α-D-glucose => GDP-α-D-mannose (EC 5.1.3; RXN4FS-14)
   no enzyme is linked to this step in the database
3. GDP-α-D-mannose <=> GDP-β-L-galactose (EC 5.1.3.18; RXN-1882)
   enzyme: GDP-mannose 3,5-epimerase, encoded by Zm00026ab048130, Zm00026ab169110

Genes (4): Zm00026ab145350, Zm00026ab268040, Zm00026ab048130, Zm00026ab169110

Identifier: PWY4FS-13
Pathway class: Sugar Degradation
Linked pathways: β-L-galactose 1-phosphate -> L-ascorbate biosynthesis I (L-galactose pathway)
Evidence in the reference record: author statement, experimental
References: PMID 17485667, 17950389

Summary (from the reference record of this pathway):
Ascorbate (vitamin C) is an important antioxidant and an enzyme cofactor. Higher plants and higher animals (but not humans) can synthesize ascorbate. Plants provide the major dietary vitamin C source for humans. The plant ascorbate biosynthesis pathways have only been recently proposed. They differ from what was found in mammals. About the different routes of ascorbate biosynthesis in plants: The existence of alternative routes in plants and the contribution of each route to ascorbate biosynthesis in vivo have been under debate. Wheeler et al originally proposed a so called linear L-galactose pathway (see L-ascorbate biosynthesis I (L-galactose pathway)) that will require PMI (phosphomannose isomerase), PMM (phosphomannomutase) and VTC1 (GDP-D-mannose pyrophosphorylase) among the others [PMID 9620799]. The failure of detecting PMI activity in many plants in the past has prompted the search for alternative routes and the subsequent proposal of the L-gulose pathway (see L-ascorbate biosynthesis II (L-gulose pathway)) [PMID 12954627], VTC2 cycle (see VTC2 cycle) [PMID 17485667], and extended VTC2 cycle (depicted here) [PMID 17950389]. However, the recent detection of PMI activity in Arabidopsis, the lower ascorbate contents observed in a PMI silencing line of tobacco, and conversely the higher ascorbate contents obtained in a PMI over-expressing line, and the lower ascorbate levels in the Arabidopsis VTC1 mutants all argue in favor of the linear L-galactose pathway (reviewed in [PMID 18824398]). Another controversial is on VTC2/VTC5. Two activities of VTC2 have been reported, GDP-L-galactose phosphorylase and GDP-L-galactose: hexose-1-P guanylyltransferase. One study suggested the major activity of VTC2 being the guanylyltransferase activity [PMID 17485667], whereas another study suggested phosphorylase being the major activity of VTC2 [PMID 17462988]. The guanylyltransferase activity is critical for the VTC2 cycle and the extended VTC2 cycle. Nonetheless, both activities lead to the formation of L-galactose-1-P, an intermediate in the L-galactose pathway. Arabidopsis double mutants of VTC2/VTC5 are seedling lethal, which can be rescued by supplementation with L-galactose [PMID 17877701]. It demonstrates that the L-galactose pathway is a critical source of ascorbate, at least in Arabidopsis. The extended VTC2 cycle, includes an extra yet unidentified enzyme in comparison with the VTC2 cycle. The putative GDP-D-mannose 2"-epimerase catalyzes the reversible conversion of GDP-D-glucose to GDP-D-mannose. GDP-D-glucose, that can be formed by VTC2, strongly inhibits the GDP-D-mannose 3",5"-epimerase, another enzyme in the VTC2 cycle. Thus, the conversion of the "toxic" GDP-D-glucose by the extended VTC2 cycle puts the pathway in favor over the original VTC2 cycle (reviewed in [PMID 17950389]). In addition, the extended VTC2 cycle can make direct use of D-glucose-1-P which is derived from photosynthesis. The intermediate GDP-sugars in ascorbate biosynthesis are also substrates for cell wall polysaccharides and protein glycosylation.
